# Vitamin B6 metabolism - Bartonella ancashensis
KEGG pathway banc00750
Organism: Bartonella ancashensis (Prokaryotes > Bacteria > Alphaproteobacteria > Bartonella)
Genes are placed on KEGG's reference pathway by orthology. The organism may not use every step.
Class: Metabolism > Metabolism of cofactors and vitamins

## Pyridoxal phosphate biosynthesis, erythrose-4P => pyridoxal-P (module M00124, partly present)
Step 1: D-Erythrose 4-phosphate <=> 4-Phospho-D-erythronate. Reaction R01825. No gene is listed for this step.
Step 2: 4-Phospho-D-erythronate <=> 2-Oxo-3-hydroxy-4-phosphobutanoate. Reaction R04210. No gene is listed for this step.
Step 3: 2-Oxo-3-hydroxy-4-phosphobutanoate <=> O-Phospho-4-hydroxy-L-threonine. O-Phospho-4-hydroxy-L-threonine + 2-Oxoglutarate <=> 2-Oxo-3-hydroxy-4-phosphobutanoate + L-Glutamate (R05085, EC 2.6.1.52). Catalysed by phosphoserine aminotransferase: PU02_0027.
Step 4: O-Phospho-4-hydroxy-L-threonine => 2-Amino-3-oxo-4-phosphonooxybutyrate. O-Phospho-4-hydroxy-L-threonine + NAD+ <=> 2-Amino-3-oxo-4-phosphonooxybutyrate + NADH + H+ (R05681, EC 1.1.1.262). Catalysed by 4-hydroxythreonine-4-phosphate dehydrogenase: PU02_1155.
Step 5: 2-Amino-3-oxo-4-phosphonooxybutyrate => 3-Amino-2-oxopropyl phosphate. 2-Amino-3-oxo-4-phosphonooxybutyrate <=> 3-Amino-2-oxopropyl phosphate + CO2 (R07406, EC 1.1.1.262). Catalysed by 4-hydroxythreonine-4-phosphate dehydrogenase: PU02_1155.
Step 6: 3-Amino-2-oxopropyl phosphate => Pyridoxine phosphate. 3-Amino-2-oxopropyl phosphate + 1-Deoxy-D-xylulose 5-phosphate <=> Pyridoxine phosphate + Orthophosphate + 2 H2O (R05838, EC 2.6.99.2). Catalysed by pyridoxine 5-phosphate synthase: PU02_0836.
Step 7: Pyridoxine phosphate => Pyridoxal phosphate. Pyridoxine phosphate + Oxygen <=> Hydrogen peroxide + Pyridoxal phosphate (R00278, EC 1.4.3.5). Catalysed by pyridoxamine 5'-phosphate oxidase: PU02_1252.

## Further reactions
  Pyridoxine <=> Pyridoxal. Pyridoxine + Oxygen <=> Pyridoxal + Hydrogen peroxide (R01711, EC 1.4.3.5). Catalysed by pyridoxamine 5'-phosphate oxidase: PU02_1252.
  Pyridoxamine phosphate => Pyridoxal phosphate. Pyridoxamine phosphate + H2O + Oxygen <=> Pyridoxal phosphate + Ammonia + Hydrogen peroxide (R00277, EC 1.4.3.5). Catalysed by pyridoxamine 5'-phosphate oxidase: PU02_1252.
  Pyridoxamine <=> Pyridoxal. Pyridoxamine + H2O + Oxygen <=> Pyridoxal + Ammonia + Hydrogen peroxide (R01710, EC 1.4.3.5). Catalysed by pyridoxamine 5'-phosphate oxidase: PU02_1252.

## Compounds on the reference map, across all species
Pyridoxal phosphate; L-Glutamine; D-Ribose 5-phosphate; D-Glyceraldehyde 3-phosphate; Succinate semialdehyde; Pyridoxal; Glycolaldehyde; D-Erythrose 4-phosphate; Pyridoxine; Pyridoxamine; Pyridoxine phosphate; Pyridoxamine phosphate; 4-Pyridoxate; 4-Pyridoxolactone; 2-(Acetamidomethylene)succinate; 3-Hydroxy-2-methylpyridine-5-carboxylate; 4-Phospho-D-erythronate; 2-(Hydroxymethyl)-4-oxobutanoate; 3-Hydroxy-2-methylpyridine-4,5-dicarboxylate; 2-(Hydroxymethyl)-3-(acetamidomethylene)succinate; 3-Hydroxy-4-hydroxymethyl-2-methylpyridine-5-carboxylate; 2-Methyl-3-hydroxy-5-formylpyridine-4-carboxylate; Isopyridoxal; 5-Pyridoxolactone; 2-Oxo-3-hydroxy-4-phosphobutanoate; O-Phospho-4-hydroxy-L-threonine; 4-Hydroxy-L-threonine; 2-Amino-3-oxo-4-phosphonooxybutyrate; 3-Amino-2-oxopropyl phosphate

## Related pathways
  Glycolysis / Gluconeogenesis; Pentose phosphate pathway; Glyoxylate and dicarboxylate metabolism; Thiamine metabolism
